One subsystem of EMBL GEMs Bacillus vireti DSM 15602, a genome-scale metabolic model of Bacillus vireti DSM 15602: 5 reactions and 2 genes.
The model file names no subsystems; reactions are grouped by the subsystem or pathway that their identifiers have in BiGG, VMH, KEGG or MetaCyc, so a group may be only a fragment of its pathway.

1. 6-phospho-beta-galactosidase
   H2O + Lactose-6-phosphate -> D-Glucose + D-Galactose 6-phosphate  (cytosol)
   Genes: WP_024029544.1

2. Galactose-6-phosphate isomerase
   D-Galactose 6-phosphate <-> D-Tagatose 6-phosphate  (cytosol)

3. Galactose 1 phosphate uridylyltransferase, EC 2.7.7.64
   Alpha-D-Galactose 1-phosphate + H+ + UTP <-> Diphosphate + UDPgalactose  (cytosol)
   Genes: WP_024028515.1

4. Beta-glucuronidase (tryptophanyl)
   H2O + Tryptophanyl-beta-D-glucuronide -> D-Glucuronate + H+ + L-Tryptophan  (cytosol)

5. Glucuronosyltransferase (tryptophanyl)
   L-Tryptophan + UDP-D-glucuronate <-> UDP + Tryptophanyl-beta-D-glucuronide  (cytosol)

Genes: WP_024029544.1, WP_024028515.1

Subsystem: Galactose metabolism